Adenosylcobalamin biosynthesis in Sulfoacidibacillus thermotolerans

Class: Cofactor biosynthesis. Proteins placed by automatic annotation (unreviewed entries).

Sub-pathway: cob(II)yrinate a,c-diamide from sirohydrochlorin (anaerobic route)
Step 6 of 10: cobalt-precorrin-5B (C(1))-methyltransferase (EC 2.1.1.195). Genes: cbiD (BM613_01155, A0A2U3DCI7)
  Co-precorrin-5B + S-adenosyl-L-methionine = Co-precorrin-6A + S-adenosyl-L-homocysteine [RHEA:26285]
Step 10 of 10: cobyrinate a,c-diamide synthase (glutamine-hydrolyzing) (EC 6.3.5.11). Genes: cbiA (BM613_01125, A0A2U3DBR4)
  cob(II)yrinate + 2 L-glutamine + 2 ATP + 2 H2O = cob(II)yrinate a,c diamide + 2 L-glutamate + 2 ADP + 2 phosphate + 2 H(+) [RHEA:26289]

Sub-pathway: adenosylcobalamin from cob(II)yrinate a,c-diamide
Step 2 of 7: corrinoid adenosyltransferase (EC 2.5.1.17). Genes: BM613_01115 (A0A2U3DBS2), BM613_02195 (A0A2U3DCE5)
  2 cob(II)yrinate a,c diamide + reduced [electron-transfer flavoprotein] + 2 ATP = 2 adenosylcob(III)yrinate a,c-diamide + 2 triphosphate + oxidized [electron-transfer flavoprotein] + 3 H(+) [RHEA:11528]
  2 cob(II)alamin + reduced [electron-transfer flavoprotein] + 2 ATP = 2 adenosylcob(III)alamin + 2 triphosphate + oxidized [electron-transfer flavoprotein] + 3 H(+) [RHEA:28671]
Step 5 of 7: adenosylcobinamide-phosphate guanylyltransferase (EC 2.7.7.62); adenosylcobinamide kinase (EC 2.7.1.156). Genes: BM613_07365 (A0A2U3D8K5)
  adenosylcob(III)inamide phosphate + GTP + H(+) = adenosylcob(III)inamide-GDP + diphosphate [RHEA:22712]
  adenosylcob(III)inamide + ATP = adenosylcob(III)inamide phosphate + ADP + H(+) [RHEA:15769]
  adenosylcob(III)inamide + GTP = adenosylcob(III)inamide phosphate + GDP + H(+) [RHEA:15765]
Step 7 of 7: adenosylcobinamide-GDP ribazoletransferase (EC 2.7.8.26). Genes: cobS (BM613_07360, A0A2U3D8R1)
  alpha-ribazole + adenosylcob(III)inamide-GDP = adenosylcob(III)alamin + GMP + H(+) [RHEA:16049]
  alpha-ribazole 5'-phosphate + adenosylcob(III)inamide-GDP = adenosylcob(III)alamin 5'-phosphate + GMP + H(+) [RHEA:23560]

Not placed at a step:
Member: threonine-phosphate decarboxylase (EC 4.1.1.81). Genes: BM613_03180 (A0A2U3DB81)
  O-phospho-L-threonine + H(+) = (R)-1-aminopropan-2-yl phosphate + CO2 [RHEA:11492]
Other members. Genes: cobD (BM613_05690, A0A2U3D9N9), BM613_01140 (A0A2U3DBR8), cobQ (BM613_01120, A0A2U3DBR9), BM613_01160 (A0A2U3DBS9), BM613_01170 (A0A2U3DBT1), BM613_01150 (A0A2U3DBT3), BM613_01165 (A0A2U3DBU4), BM613_01145 (A0A2U3DBV0)
